superpathway of fatty acid biosynthesis II (plant)

Organism: Carica papaya
Source: PapayaCyc enzyme list, placed on PMN pathways by enzyme name (computationally predicted pathway/genome database)

Reaction steps:
[fatty acid biosynthesis initiation I]
1. acetyl-CoA + a [carboxyl-carrier protein dimer]-N6-carboxybiotinyl-L-lysine => malonyl-CoA + a [biotin carboxyl-carrier-protein dimer]-N6-biotinyl-L-lysine (EC 2.1.3.15; RXN0-5055)
   no enzyme is linked to this step in the database
2. malonyl-CoA + a soluble [acyl-carrier protein] => coenzyme A + a malonyl-[acp] (EC 2.3.1.39; MALONYL-COA-ACP-TRANSACYL-RXN)
   enzyme: [acyl-carrier-protein] S-malonyltransferase, encoded by EVM.TU.SUPERCONTIG_2.364
3. acetyl-CoA + a malonyl-[acp] + H+ => an acetoacetyl-[acp] + coenzyme A + CO2 (EC 2.3.1.180; 2.3.1.180-RXN)
   enzyme: beta-ketoacyl-ACP synthase, encoded by EVM.TU.SUPERCONTIG_29.131
[palmitate biosynthesis II (bacteria and plants)]
4. an acetoacetyl-[acp] + NADPH + H+ => a (3R)-3-hydroxybutanoyl-[acp] + NADP+ (EC 1.1.1.100; RXN-9514)
   no enzyme is linked to this step in the database
5. a (3R)-3-hydroxybutanoyl-[acp] => H2O + a (2E)-but-2-enoyl-[acp] (EC 4.2.1.59; 4.2.1.58-RXN)
   no enzyme is linked to this step in the database
6. a (2E)-but-2-enoyl-[acp] + NADH + H+ => a butanoyl-[acp] + NAD+ (EC 1.3.1.9; RXN-9657)
   enzyme: crotonyl-[acp] reductase, encoded by EVM.TU.SUPERCONTIG_85.73
7. a butanoyl-[acp] + a malonyl-[acp] + H+ => a 3-oxohexanoyl-[acp] + CO2 + a soluble [acyl-carrier protein] (EC 2.3.1.179, 2.3.1.41; RXN-9516)
   no enzyme is linked to this step in the database
8. a 3-oxohexanoyl-[acp] + NADPH + H+ => a (3R)-3-hydroxyhexanoyl-[acp] + NADP+ (EC 1.1.1.100; RXN-9518)
   no enzyme is linked to this step in the database
9. a (3R)-3-hydroxyhexanoyl-[acp] => a (2E)-hex-2-enoyl-[acp] + H2O (EC 4.2.1.59; RXN-9520)
   no enzyme is linked to this step in the database
10. a (2E)-hex-2-enoyl-[acp] + NADH + H+ => a hexanoyl-[acp] + NAD+ (EC 1.3.1.9; RXN-9658)
   enzyme: trans hex-2-enoyl-[acp]-reductase, encoded by EVM.TU.SUPERCONTIG_85.73
11. a hexanoyl-[acp] + a malonyl-[acp] + H+ => a 3-oxooctanoyl-[acp] + CO2 + a soluble [acyl-carrier protein] (EC 2.3.1.179, 2.3.1.41; RXN-9523)
   no enzyme is linked to this step in the database
12. a 3-oxooctanoyl-[acp] + NADPH + H+ => a (3R)-3-hydroxyoctanoyl-[acp] + NADP+ (EC 1.1.1.100; RXN-9524)
   no enzyme is linked to this step in the database
13. a (3R)-3-hydroxyoctanoyl-[acp] => a (2E)-oct-2-enoyl-[acp] + H2O (EC 4.2.1.59; 4.2.1.59-RXN)
   no enzyme is linked to this step in the database
14. a (2E)-oct-2-enoyl-[acp] + NADH + H+ => an octanoyl-[acp] + NAD+ (EC 1.3.1.9; RXN-9659)
   enzyme: trans oct-2-enoyl-[acp] reductase, encoded by EVM.TU.SUPERCONTIG_85.73
15. an octanoyl-[acp] + a malonyl-[acp] + H+ => a 3-oxodecanoyl-[acp] + CO2 + a soluble [acyl-carrier protein] (EC 2.3.1.179, 2.3.1.41; RXN-9527)
   no enzyme is linked to this step in the database
16. a 3-oxodecanoyl-[acp] + NADPH + H+ => a (3R)-3-hydroxydecanoyl-[acp] + NADP+ (EC 1.1.1.100; RXN-9528)
   no enzyme is linked to this step in the database
17. a (3R)-3-hydroxydecanoyl-[acp] => a (2E)-dec-2-enoyl-[acp] + H2O (EC 4.2.1.59; RXN-9655)
   no enzyme is linked to this step in the database
18. a (2E)-dec-2-enoyl-[acp] + NADH + H+ => a decanoyl-[acp] + NAD+ (EC 1.3.1.9; RXN-9660)
   no enzyme is linked to this step in the database
19. a decanoyl-[acp] + a malonyl-[acp] + H+ => a 3-oxododecanoyl-[acp] + CO2 + a soluble [acyl-carrier protein] (EC 2.3.1.179, 2.3.1.41; RXN-9531)
   no enzyme is linked to this step in the database
20. a 3-oxododecanoyl-[acp] + NADPH + H+ => a (3R)-3-hydroxydodecanoyl-[acp] + NADP+ (EC 1.1.1.100; RXN-9532)
   no enzyme is linked to this step in the database
21. a (3R)-3-hydroxydodecanoyl-[acp] => a (2E)-dodec-2-enoyl-[acp] + H2O (EC 4.2.1.59; RXN-9533)
   no enzyme is linked to this step in the database
22. a (2E)-dodec-2-enoyl-[acp] + NADH + H+ => a dodecanoyl-[acp] + NAD+ (EC 1.3.1.9; RXN-9661)
   enzyme: trans dodec-2-enoyl-[acp] reductase, encoded by EVM.TU.SUPERCONTIG_85.73
23. a dodecanoyl-[acp] + a malonyl-[acp] + H+ => a 3-oxotetradecanoyl-[acp] + CO2 + a soluble [acyl-carrier protein] (EC 2.3.1.41, 2.3.1.179; RXN-9535)
   no enzyme is linked to this step in the database
24. a 3-oxotetradecanoyl-[acp] + NADPH + H+ => a (3R)-3-hydroxytetradecanoyl-[acp] + NADP+ (EC 1.1.1.100; RXN-9536)
   no enzyme is linked to this step in the database
25. a (3R)-3-hydroxytetradecanoyl-[acp] => a (2E)-tetradec-2-enoyl-[acp] + H2O (EC 4.2.1.59; RXN-9537)
   no enzyme is linked to this step in the database
26. a (2E)-tetradec-2-enoyl-[acp] + NADH + H+ => a myristoyl-[acp] + NAD+ (EC 1.3.1.9; RXN-9662)
   enzyme: trans tetradec-2-enoyl-[acp] reductase, encoded by EVM.TU.SUPERCONTIG_85.73
27. a myristoyl-[acp] + a malonyl-[acp] + H+ => a 3-oxohexadecanoyl-[acp] + CO2 + a soluble [acyl-carrier protein] (EC 2.3.1.179, 2.3.1.41; RXN-9539)
   no enzyme is linked to this step in the database
28. a 3-oxohexadecanoyl-[acp] + NADPH + H+ => a (3R)-3-hydroxyhexadecanoyl-[acp] + NADP+ (EC 1.1.1.100; RXN-9540)
   no enzyme is linked to this step in the database
29. a (3R)-3-hydroxyhexadecanoyl-[acp] => H2O + a (2E)-hexadec-2-enoyl-[acp] (EC 4.2.1.59; 4.2.1.61-RXN)
   no enzyme is linked to this step in the database
30. a (2E)-hexadec-2-enoyl-[acp] + NADH + H+ => a palmitoyl-[acp] + NAD+ (EC 1.3.1.9; RXN-9663)
   enzyme: trans hexadecenoyl-[acp] reductase, encoded by EVM.TU.SUPERCONTIG_85.73
31. a palmitoyl-[acp] + H2O => palmitate + a soluble [acyl-carrier protein] + H+ (EC 3.1.2.14; RXN-9549)
   enzyme: palmitoyl-[acyl-carrier-protein] hydrolase, encoded by EVM.TU.SUPERCONTIG_86.64
32. palmitate + coenzyme A + ATP => palmitoyl-CoA + diphosphate + AMP (EC 6.2.1.3; RXN-9623)
   enzyme: palmitate-CoA ligase, encoded by EVM.TU.SUPERCONTIG_48.58, EVM.TU.SUPERCONTIG_62.90, EVM.TU.SUPERCONTIG_64.84, EVM.TU.SUPERCONTIG_683.2, EVM.TU.SUPERCONTIG_136.40, EVM.TU.SUPERCONTIG_79.38, EVM.TU.SUPERCONTIG_8.319, EVM.TU.SUPERCONTIG_18.92, EVM.TU.SUPERCONTIG_18.93
33. a dodecanoyl-[acp] + H2O => a soluble [acyl-carrier protein] + laurate + H+ (EC 3.1.2.21; 3.1.2.21-RXN)
   no enzyme is linked to this step in the database
   follows step 22
34. laurate + coenzyme A + ATP => lauroyl-CoA + diphosphate + AMP (EC 6.2.1.2, 6.2.1.3; RXN-16393)
   no enzyme is linked to this step in the database
[stearate biosynthesis II (bacteria and plants)]
35. a palmitoyl-[acp] + malonyl-CoA + H+ => a 3-oxooctadecanoyl-[acp] + CO2 + coenzyme A (EC 2.3.1.41; RXN-9632)
   no enzyme is linked to this step in the database
36. a 3-oxooctadecanoyl-[acp] + NADPH + H+ => a (3R)-3-hydroxyoctadecanoyl-[acp] + NADP+ (EC 1.1.1.100; RXN-9633)
   no enzyme is linked to this step in the database
37. a (3R)-3-hydroxyoctadecanoyl-[acp] => a (2E)-octadec-2-enoyl-[acp] + H2O (EC 4.2.1.59; RXN-9634)
   no enzyme is linked to this step in the database
38. a (2E)-octadec-2-enoyl-[acp] + NADH + H+ => a stearoyl-[acp] + NAD+ (EC 1.3.1.9; RXN-9635)
   enzyme: trans-octadec-2-enoyl-[acyl-carrier-protein] reductase, encoded by EVM.TU.SUPERCONTIG_85.73
39. a stearoyl-[acp] + H2O => stearate + a soluble [acyl-carrier protein] + H+ (EC 3.1.2.14; RXN-9548)
   no enzyme is linked to this step in the database
40. stearate + coenzyme A + ATP => stearoyl-CoA + AMP + diphosphate (EC 6.2.1.3; RXN-16380)
   no enzyme is linked to this step in the database
[oleate biosynthesis I (plants)]
41. a stearoyl-[acp] + 2 reduced ferredoxin [iron-sulfur] cluster + dioxygen + 2 H+ => an oleoyl-[acp] + 2 oxidized ferredoxin [iron-sulfur] cluster + 2 H2O (EC 1.14.19.2; RXN-7903)
   enzyme: stearoyl-[acyl-carrier-protein] 9-desaturase, encoded by EVM.TU.SUPERCONTIG_49.67, EVM.TU.SUPERCONTIG_9.373
42. an oleoyl-[acp] + H2O => a soluble [acyl-carrier protein] + oleate + H+ (EC 3.1.2.14; 3.1.2.14-RXN)
   enzyme: Oleoyl-[acyl-carrier-protein] hydrolase, encoded by EVM.TU.SUPERCONTIG_3897.1, EVM.TU.SUPERCONTIG_4.167, EVM.TU.SUPERCONTIG_428.2, EVM.TU.SUPERCONTIG_65.88
43. oleate + coenzyme A + ATP => oleoyl-CoA + AMP + diphosphate (EC 6.2.1.3; RXN-9644)
   enzyme: acyl-CoA synthetase, encoded by EVM.TU.SUPERCONTIG_48.58, EVM.TU.SUPERCONTIG_62.90, EVM.TU.SUPERCONTIG_64.84, EVM.TU.SUPERCONTIG_683.2, EVM.TU.SUPERCONTIG_136.40, EVM.TU.SUPERCONTIG_79.38, EVM.TU.SUPERCONTIG_8.319, EVM.TU.SUPERCONTIG_18.92, EVM.TU.SUPERCONTIG_18.93

Genes (19): EVM.TU.SUPERCONTIG_2.364, EVM.TU.SUPERCONTIG_29.131, EVM.TU.SUPERCONTIG_85.73, EVM.TU.SUPERCONTIG_86.64, EVM.TU.SUPERCONTIG_48.58, EVM.TU.SUPERCONTIG_62.90, EVM.TU.SUPERCONTIG_64.84, EVM.TU.SUPERCONTIG_683.2, EVM.TU.SUPERCONTIG_136.40, EVM.TU.SUPERCONTIG_79.38, EVM.TU.SUPERCONTIG_8.319, EVM.TU.SUPERCONTIG_18.92, EVM.TU.SUPERCONTIG_18.93, EVM.TU.SUPERCONTIG_49.67, EVM.TU.SUPERCONTIG_9.373, EVM.TU.SUPERCONTIG_3897.1, EVM.TU.SUPERCONTIG_4.167, EVM.TU.SUPERCONTIG_428.2, EVM.TU.SUPERCONTIG_65.88

Identifier: PWY-5156
Pathway class: Fatty Acid Biosynthesis
Sub-pathways: palmitate biosynthesis II (bacteria and plants); stearate biosynthesis II (bacteria and plants); oleate biosynthesis I (plants); fatty acid biosynthesis initiation I
Evidence in the reference record: computational

Summary (from the reference record of this pathway):
Fatty acid biosynthesis in plants mainly occurs in plastids, although mitochondria are also capable to synthesize fatty acids[PMID 14660674]. The active sites for fatty acid biosynthesis are photosynthetic leaf mesophyll cells, seeds, and oil-accumulating fruits. In plants, the initial condensation of an acetyl group and a malonyl group to give rise to acetoacetyl-ACP is carried out by the condensing enzyme isoform KAS III. The enzyme specifically uses the substrates acetyl-CoA and malonyl-ACP. There is no evidence for the existence, or physiological significance if exists, of a bacterial version of the initial condensation reaction, which utilizes acetyl-ACP and malonyl-ACP[PMID 12624762]. Acetoacetyl-ACP (a beta-ketoacyl-ACP) then enters the elongation cycle, composed of four reactions. One cycle extends the chain length of an acyl-ACP by two carbon units using malonyl-ACP as the carbon donor. The condensing enzyme isoforms KASI and KASII are responsible for elongation steps from C4 to C16, and from C16 to C18, respectively. Unlike their bacterial counterparts, plants KAS I and KAS II do not accept unsaturated acyl-ACP substrates. In most plants, the primary products of the fatty acid elongation cycle are 16:0-ACP and 18:0-ACP. The first double bond is then introduced to 18:0-ACP by delta9 18:0-ACP desaturase, which is ubiquitous to all plants. Additional double bonds are inserted to oleate and palmitate after they are incorporated into lipids (glycolipid desaturation, phospholipid desaturation). Plants also contain very long-chain fatty acids (chain length larger than 18). The additional chain elongation occurs via the very long chain fatty acid biosynthesis pathway (very long chain fatty acid biosynthesis I) located in the ER. Free fatty acids are released from acyl-ACPs and are exported out of plastids.
